Glycogen biosynthesis in Rhizobium altiplani

Class: Glycan biosynthesis. Proteins placed by automatic annotation (unreviewed entries).

Member: glucose-1-phosphate adenylyltransferase (EC 2.7.7.27). Genes: glgC (AS026_19220, A0A109J7L3)
  alpha-D-glucose 1-phosphate + ATP + H(+) = ADP-alpha-D-glucose + diphosphate [RHEA:12120]
Member: starch synthase (EC 2.4.1.21). Genes: glgA (AS026_19215, A0A109J7L7)
  [(1->4)-alpha-D-glucosyl](n) + ADP-alpha-D-glucose = [(1->4)-alpha-D-glucosyl](n+1) + ADP + H(+) [RHEA:18189]
Other members. Genes: glgB (AS026_19225, A0A109J7J8)
